One subsystem of EMBL GEMs Mycobacterium lacus DSM 44577, a genome-scale metabolic model of Mycobacterium lacus DSM 44577: 17 reactions and 15 genes.
The model file names no subsystems; reactions are grouped by the subsystem or pathway that their identifiers have in BiGG, VMH, KEGG or MetaCyc, so a group may be only a fragment of its pathway.

- Acetyl-CoA + L-Homoserine <=> CoA + O Acetyl L homoserine in the cytosol. Homoserine O trans acetylase (EC 2.3.1.31), encoded by WP_085162495.1.
- Hydrogen sulfide + O Acetyl L homoserine => Acetate + H+ + L-Homocysteine in the cytosol. O acetylhomoserine  thiol  lyase (EC 2.5.1.49), no gene assigned.
- S-Adenosyl-L-homocysteine + H2O <=> Adenosine + L-Homocysteine in the cytosol. Adenosylhomocysteinase (EC 3.3.1.1), encoded by WP_085161251.1 or WP_085161534.1.
- L-Homocysteine + L-Serine => L-Cystathionine + H2O in the cytosol. Cystathionine beta synthase (EC 4.2.1.22), encoded by WP_085162174.1.
- L-Cystathionine + H2O => L-Homocysteine + Ammonium + Pyruvate in the cytosol. Cystathionine b-lyase (EC 4.4.1.8), encoded by WP_085162275.1 or WP_085162494.1.
- S-Adenosyl-L-methionine + L-Homocysteine => S-Adenosyl-L-homocysteine + H+ + L-Methionine in the cytosol. Homocysteine S-methyltransferase (EC 2.1.1.10), encoded by WP_085157217.1 or WP_085162950.1.
- S-Adenosyl-L-homocysteine + H2O => Adenine + S-Ribosyl-L-homocysteine in the cytosol. S-adenosylhomocysteine nucleosidase (EC 3.2.2.9), encoded by WP_085162540.1.
- S-Adenosyl-L-methionine + Cytosine <=> S-Adenosyl-L-homocysteine + H+ + 5-Methylcytosine in the cytosol. Cytosine 5 methyltransferase (EC 2.1.1.37), no gene assigned.
- ATP + H2O + L-Methionine => S-Adenosyl-L-methionine + Phosphate + Diphosphate in the cytosol. Methionine adenosyltransferase (EC 2.5.1.6), encoded by WP_085159771.1.
- Hydrogen peroxide + L-Methionine => H2O + L-Methionine Sulfoxide in the cytosol. Methionine oxidation (spontaneous), spontaneous (no gene).
- L-Methionine Sulfoxide + Reduced thioredoxin => H2O + L-Methionine + Oxidized thioredoxin in the cytosol. L-methionine-S-oxide reductase (EC 1.8.4.14), encoded by WP_085162806.1.
- Hydrogen peroxide + L-Methionine => H2O + L-methionine-R-sulfoxide in the cytosol. Methionine oxidation 2 (spontaneous), spontaneous (no gene).
- L-methionine-R-sulfoxide + Reduced thioredoxin => H2O + L-Methionine + Oxidized thioredoxin in the cytosol. L-methionine-R-sulfoxide reductase (EC 1.8.4.14), encoded by WP_085163220.1.
- 5-Methyltetrahydrofolate + L-Homocysteine => H+ + L-Methionine + 5,6,7,8-Tetrahydrofolate in the cytosol. Methionine synthase (EC 2.1.1.13), encoded by WP_085159058.1.
- L-Homoserine + Succinyl-CoA => CoA + O-Succinyl-L-homoserine in the cytosol. Homoserine O-succinyltransferase (EC 2.3.1.46), no gene assigned.
- L-Cysteine + O-Succinyl-L-homoserine => L-Cystathionine + H+ + Succinate in the cytosol. O-succinylhomoserine lyase (L-cysteine) (EC 2.5.1.48), encoded by WP_085160038.1 and WP_085162176.1.
- H2O + O-Succinyl-L-homoserine => 2-Oxobutanoate + H+ + Ammonium + Succinate in the cytosol. O succinylhomoserine lyase  elimination   reversible (EC 4.2.99.9), encoded by WP_085160038.1 and WP_085162176.1.

Subsystem: Methionine Metabolism